Gut microbiome atlas model msp_1652: Exchange and demand reactions
Organism: unclassified Intestinimonas (metagenomic species pangenome msp_1652)
126 reactions.

Boundary reactions, boundary, both ways: Cl-; Cu2+; Mg; Ca2+; H2O; H2; Fe2+; fe3; L-Alanine; L-Arginine; L-Asparagine; L-Aspartate; L-Cysteine; L-Glutamate; L-Glutamine; L-Histidine; L-Isoleucine; L-Leucine; L-Lysine; L-Methionine; L-Phenylalanine; L-Threonine; L-Tryptophan; L-Tyrosine; L-Valine; Glycine; L-Proline; Mn2+; Co2+; Folate; H+; Zn2+; L-Serine.
Boundary reactions, boundary, closed by default: Sulfate; O2; H2S; Amylotriose; BIOT; Cytidine; D-Alanine; Deoxyguanosine; Deoxyinosine; Deoxyuridine; D-Serine; GLUM; Glycerol; GSH; Guanine; Homocysteine; L-Inositol; Ornithine; PPi; XAN; 5'-Deoxyadenosine; Calomide; Cbl; Citrate; Cys-Gly; Maltohexaose; Methanol; N-Acetyl-D-glucosamine; Putrescine; Sorbitol; Spermidine; Taurine; Thiamin; Adenine; Nicotinamide; 4-Hydroxybenzoate; D-Glutamate; N-Acetyl-D-mannosamine; Siroheme; Menaquinone 7; 2-Demethylmenaquinone 8; Menaquinone 8; Ubiquinone-8; Neu5Ac; Nicotinamide ribonucleotide; 1,2-Diacyl-sn-glycerol dioctadecanoyl; Oxalate; Amylose; Melitose; H2O2; Sulfite.
Boundary reactions, boundary, leaves the system: NH3; Biomass; Butyrate; D-Lactate; Ethanol; Formate; L-Lactate; Propionate; CO2; Acetate; Succinate; Acetaldehyde; Acetoacetate; Fumarate; indol; Isovaleric acid.
Boundary reactions, boundary, enters the system: Nitrite; Phosphate; D-Glucose; Adenosine; AMP; Deoxyadenosine; Deoxycytidine; D-Ribose; Heme; HYXN; Inosine; LACT; Maltose; Niacin; Pyridoxal; Riboflavin; Sucrose; Thyminose; Uracil; Uridine; PAN; D-Fructose; D-Mannose; beta D-Galactose; Starch; Melibiose.